L-threonine degradation via oxydo-reductase pathway in Buchananella hordeovulneris

Class: Amino-acid degradation. Proteins placed by automatic annotation (unreviewed entries).

Sub-pathway: glycine from L-threonine
Step 2 of 2: glycine C-acetyltransferase (EC 2.3.1.29). Genes: kbl (BSZ40_10795, A0A1Q5PTR0)
  glycine + acetyl-CoA = (2S)-2-amino-3-oxobutanoate + CoA [RHEA:20736]
